5-phospho-alpha-D-ribose 1-diphosphate biosynthesis in Arthrobacter nitrophenolicus

Class: Metabolic intermediate biosynthesis. Proteins placed by automatic annotation (unreviewed entries).

Sub-pathway: 5-phospho-alpha-D-ribose 1-diphosphate from D-ribose 5-phosphate (route I)
Step 1 of 1: ribose-phosphate diphosphokinase (EC 2.7.6.1). Genes: prs (E2R57_16795, L8TWW7)
  D-ribose 5-phosphate + ATP = 5-phospho-alpha-D-ribose 1-diphosphate + AMP + H(+) [RHEA:15609]
